Isoprenoid biosynthesis in Vibrio cholerae O1 biovar El Tor N16961

Genome GCF_000006745.1 (Gammaproteobacteria); 11 of 18 orthologous groups present.

- GlpA, Glycerol-3-phosphate dehydrogenase (COG0578; EC 1.1.5.3): VC_RS16530 (WP_000994115.1, 512 aa), VC_RS16925 (WP_000128118.1, 547 aa)
- GpsA, Glycerol-3-phosphate dehydrogenase (COG0240; EC 1.1.1.94): VC_RS12775 (WP_000005325.1, 344 aa)
- HMG1, Hydroxymethylglutaryl-CoA reductase (COG1257; EC 1.1.1.34): VC_RS16815 (WP_001125116.1, 417 aa)
- LldD, Isopentenyl-diphosphate delta-isomerase (COG1304; EC 5.3.3.2): VC_RS17995 (WP_000587013.1, 378 aa)
- Dxr, 1-deoxy-D-xylulose 5-phosphate reductoisomerase (COG0743; EC 1.1.1.267): VC_RS10890 (WP_001229026.1, 402 aa)
- IspA, Geranylgeranyl pyrophosphate synthase (COG0142; EC 2.5.1.10): VC_RS02190 (WP_000345929.1, 323 aa), VC_RS04410 (WP_000568619.1, 294 aa)
- IspD, 2-C-methyl-D-erythritol 4-phosphate cytidylyltransferase (COG1211; EC 2.7.7.60): VC_RS02685 (WP_001061951.1, 232 aa)
- IspE, 4-diphosphocytidyl-2-C-methyl-D-erythritol 2-phosphate synthase (COG1947; EC 2.7.1.148): VC_RS10475 (WP_000581228.1, 290 aa)
- IspF, 2-C-methyl-D-erythritol 2,4-cyclodiphosphate synthase (COG0245; EC 4.6.1.12): VC_RS02690 (WP_000619209.1, 158 aa)
- IspG, 4-hydroxy-3-methylbut-2-enyl diphosphate synthase IspG/GcpE (COG0821; EC 1.17.7.1;EC 1.17.7.3): VC_RS03805 (WP_001163464.1, 374 aa)
- IspH, 4-Hydroxy-3-methylbut-2-enyl diphosphate reductase IspH (COG0761; EC 1.17.7.4): VC_RS03460 (WP_001883831.1, 320 aa)
Not found in this genome: DAK1 (COG2376), GldA (COG0371), PksG (COG3425), ERG12 (COG1577), ERG8 (COG3890), MVD1 (COG3407), Idi (COG1443)
